One subsystem of EMBL GEMs Thermogemmatispora carboxidivorans PM5, a genome-scale metabolic model of Thermogemmatispora carboxidivorans PM5: 6 reactions and 5 genes.
The model file names no subsystems; reactions are grouped by the subsystem or pathway that their identifiers have in BiGG, VMH, KEGG or MetaCyc, so a group may be only a fragment of its pathway.

- Acetyl-CoA + Decanoyl CoA <-> 3-Oxododecanoyl-CoA + Coenzyme A in the cytosol. Acetyl CoA C acyltransferase  decanoyl CoA (EC 2.3.1.16), encoded by WP_052887651.1.
- Acetyl-CoA + Dodecanoyl CoA n C120CoA <-> 3-Oxotetradecanoyl-CoA + Coenzyme A in the cytosol. Acetyl CoA C acyltransferase  dodecanoyl CoA, encoded by WP_052887651.1.
- O2 + 2 2-Methylbutanoyl-CoA -> 2 H2O + 2 Trans-2-Methylbut-2-enoyl-CoA in the cytosol. Acyl CoA dehydrogenase  2 methylbutnoyl CoA (EC 1.3.99.2), encoded by WP_052887649.1 or WP_052888446.1.
- Nicotinamide adenine dinucleotide + Decanoyl CoA <-> Trans-Dec-2-enoyl-CoA + H+ + Nicotinamide adenine dinucleotide - reduced in the cytosol. Acyl CoA dehydrogenase  decanoyl CoA (EC 1.1.1, 1.3.99.3), encoded by WP_052889913.1.
- Nicotinamide adenine dinucleotide + Dodecanoyl CoA n C120CoA <-> H+ + Nicotinamide adenine dinucleotide - reduced + Trans Dodec 2 enoyl CoA in the cytosol. Acyl CoA dehydrogenase  dodecanoyl CoA, encoded by WP_052889913.1.
- Nicotinamide adenine dinucleotide + 3-Hydroxy-2-methylpropanoate -> H+ + Nicotinamide adenine dinucleotide - reduced + S Methylmalonate semialdehyde in the cytosol. 3 hydroxyacyl CoA dehydrogenase, encoded by WP_052887652.1.

Genes: WP_052887651.1, WP_052887649.1, WP_052888446.1, WP_052889913.1, WP_052887652.1

Subsystem: Lipids